Tyrosine, Tryptophan, and Phenylalanine Metabolism in Enterococcus rivorum LMG 25899
Subsystem of EMBL GEMs Enterococcus rivorum LMG 25899, a genome-scale metabolic model of Enterococcus rivorum LMG 25899. It holds 20 reactions and 21 genes.
The model file names no subsystems; reactions are grouped by the subsystem or pathway that their identifiers have in BiGG, VMH, KEGG or MetaCyc, so a group may be only a fragment of its pathway.

1. 3-deoxy-D-arabino-heptulosonate 7-phosphate synthetase, EC 2.5.1.54
   D-Erythrose 4-phosphate + H2O + Phosphoenolpyruvate => 2-Dehydro-3-deoxy-D-arabino-heptonate 7-phosphate + Phosphate  (cytosol)
   Genes: WP_069698274.1 or WP_069698351.1

2. 3-dehydroquinate synthase, EC 4.2.3.4
   2-Dehydro-3-deoxy-D-arabino-heptonate 7-phosphate => 3-Dehydroquinate + Phosphate  (cytosol)
   Genes: WP_069698352.1

3. 3-dehydroquinate dehydratase, irreversible, EC 4.2.1.10
   3-Dehydroquinate => 3-Dehydroshikimate + H2O  (cytosol)
   Genes: WP_069698800.1

4. Shikimate dehydrogenase, EC 1.1.1.282
   3-Dehydroshikimate + H+ + Nicotinamide adenine dinucleotide phosphate - reduced <=> Nicotinamide adenine dinucleotide phosphate + Shikimate  (cytosol)
   Genes: WP_069698350.1

5. Shikimate kinase, EC 2.7.1.71
   ATP + Shikimate => ADP + H+ + Shikimate 5-phosphate  (cytosol)
   Genes: WP_069698356.1

6. 3-phosphoshikimate 1-carboxyvinyltransferase, EC 2.5.1.19
   Phosphoenolpyruvate + Shikimate 5-phosphate <=> 5-O-(1-Carboxyvinyl)-3-phosphoshikimate + Phosphate  (cytosol)
   Genes: WP_069698355.1

7. Chorismate synthase, EC 4.2.3.5
   5-O-(1-Carboxyvinyl)-3-phosphoshikimate => Chorismate + Phosphate  (cytosol)
   Genes: WP_069698353.1

8. Anthranilate synthase, EC 4.1.3.27
   Chorismate + L-Glutamine => Anthranilate + L-Glutamate + H+ + Pyruvate  (cytosol)
   Genes: WP_069697335.1 or WP_069697336.1 or WP_069699956.1 or (WP_069697337.1 and WP_069697338.1)

9. Anthranilate phosphoribosyltransferase, EC 2.4.2.18
   Anthranilate + 5-Phospho-alpha-D-ribose 1-diphosphate => Diphosphate + N-(5-Phospho-D-ribosyl)anthranilate  (cytosol)
   Genes: WP_069697336.1

10. Phosphoribosylanthranilate isomerase (irreversible), EC 5.3.1.24
   N-(5-Phospho-D-ribosyl)anthranilate => 1-(2-Carboxyphenylamino)-1-deoxy-D-ribulose 5-phosphate  (cytosol)
   Genes: WP_069697334.1 or WP_069697335.1

11. Indole-3-glycerol-phosphate synthase, EC 4.1.1.48
   1-(2-Carboxyphenylamino)-1-deoxy-D-ribulose 5-phosphate + H+ => C'-(3-Indolyl)-glycerol 3-phosphate + CO2 + H2O  (cytosol)
   Genes: WP_069697335.1

12. Tryptophan synthase (indoleglycerol phosphate), EC 4.2.1.20
   C'-(3-Indolyl)-glycerol 3-phosphate + L-Serine => Glyceraldehyde 3-phosphate + H2O + L-Tryptophan  (cytosol)
   Genes: WP_069697333.1 and WP_084386987.1

13. Tryptophan synthase (indoleglycerol phosphate), EC 4.2.1.20
   C'-(3-Indolyl)-glycerol 3-phosphate => Glyceraldehyde 3-phosphate + Indole  (cytosol)
   Genes: WP_084386987.1

14. Tryptophan synthase (indole), EC 4.2.1.20
   Indole + L-Serine => H2O + L-Tryptophan  (cytosol)
   Genes: WP_069697333.1

15. Phenylalanine transaminase, EC 2.6.1.9
   2-Oxoglutarate + L-Phenylalanine <=> L-Glutamate + Phenylpyruvate  (cytosol)
   Genes: WP_069698551.1 or WP_069698952.1 or WP_069699164.1

16. Tyrosine transaminase, EC 2.6.1.1, 2.6.1.5, 2.6.1.57
   2-Oxoglutarate + L-Tyrosine <=> 3-(4-Hydroxyphenyl)pyruvate + L-Glutamate  (cytosol)
   Genes: WP_069698551.1 or WP_069698952.1 or WP_069699164.1

17. Chorismate mutase, EC 5.4.99.5
   Chorismate => Prephenate  (cytosol)
   Genes: WP_069698351.1

18. Prephenate dehydrogenase, EC 1.3.1.12
   Nicotinamide adenine dinucleotide + Prephenate => 3-(4-Hydroxyphenyl)pyruvate + CO2 + Nicotinamide adenine dinucleotide - reduced  (cytosol)
   Genes: WP_069698354.1

19. Prephenate dehydratase, EC 4.2.1.91
   H+ + Prephenate => CO2 + H2O + Phenylpyruvate  (cytosol)
   Genes: WP_069698357.1

20. Indole 3 pyruvate decarboxylase, EC 4.1.1.74
   H+ + Indolepyruvate <=> CO2 + Indole 3 acetaldehyde  (cytosol)